Pentose phosphate pathway in Adiantum capillus-veneris
Subsystem of Model Exported from COBRA Toolbox (emilpaulitz/PCM), a genome-scale metabolic model of Adiantum capillus-veneris. It holds 7 reactions and 7 genes.

reaction | equation | compartment | EC | gene rule | PMID
R01520: beta-D-glucose:NAD+ 1-oxoreductase | NAD+ + beta-D-Glucose → NADH + H+, proton + D-Glucono-1,5-lactone | chloroplast | 1.1.1.47 | lcl_JABFUD020000002.1_prot_KAI5082700.1_41 or lcl_JABFUD020000002.1_prot_KAI5083552.1_42 | -
R00756: ATP:D-fructose-6-phosphate 1-phosphotransferase | Adenosine 5-triphosphate + H+, proton + D-Fructose 6-phosphate → Adenosine 5-diphosphate + Fructose 1,6-bisphosphate | chloroplast | 2.7.1.11 | GOP47_0005622 or LOC147432555 [GOP47_0020723] or LOC147419441 [GOP47_0029279] | -
R01519: D-glucono-1,5-lactone lactonohydrolase | H2O, water + D-Glucono-1,5-lactone → D-Gluconic acid | chloroplast | 3.1.1.17 | - | -
R01737: ATP:D-gluconate 6-phosphotransferase | Adenosine 5-triphosphate + D-Gluconic acid → Adenosine 5-diphosphate + 2 H+, proton + 6-Phospho-D-gluconate | chloroplast | 2.7.1.12 | Potri.019G048200 | -
6PGDHNAD_h: 6PG dehydrogenase | NAD+ + 6-Phospho-D-gluconate ⇌ NADH + CO2, carbon dioxide + Ribulose 5-phosphate | chloroplast | 1.1.1.44 | lcl_JABFUD020000015.1_prot_KAI5069187.1_317 | -
6PGDHNADP_h: 6PG dehydrogenase | NADP+ + 6-Phospho-D-gluconate ⇌ NADPH + CO2, carbon dioxide + Ribulose 5-phosphate | chloroplast | 1.1.1.44 | lcl_JABFUD020000015.1_prot_KAI5069187.1_317 | -
R01521: beta-D-glucose:NADP+ 1-oxoreductase | NADP+ + beta-D-Glucose → NADPH + H+, proton + D-Glucono-1,5-lactone | chloroplast | 1.1.1.47 | lcl_JABFUD020000002.1_prot_KAI5082700.1_41 or lcl_JABFUD020000002.1_prot_KAI5083552.1_42 | -